A KEGG organism pathway
Organism: Novilysobacter ciconiae (Prokaryotes > Bacteria > other Gammaproteobacteria > Novilysobacter)
Derived from the reference map by orthology, which does not show that the pathway is active here.
Only part of this genome's gene assignments is listed here.

[Reaction sequence 1 (genes listed for only part of it)]
Step 1: L-Valine <=> 3-Methyl-2-oxobutanoic acid. L-Valine + 2-Oxoglutarate <=> 3-Methyl-2-oxobutanoic acid + L-Glutamate (R01214, EC 2.6.1.42). Catalysed by branched-chain amino acid aminotransferase: INQ41_02860.
Step 2: 3-Methyl-2-oxobutanoic acid => 2-Dehydropantoate. 5,10-Methylenetetrahydrofolate + 3-Methyl-2-oxobutanoic acid + H2O <=> Tetrahydrofolate + 2-Dehydropantoate (R01226, EC 2.1.2.11). Catalysed by 3-methyl-2-oxobutanoate hydroxymethyltransferase: panB (INQ41_08670).
Step 3: 2-Dehydropantoate <=> (R)-Pantoate. Reaction R02472.
Step 4: New starting compound: L-Aspartate => beta-Alanine. L-Aspartate <=> beta-Alanine + CO2 (R00489, EC 4.1.1.11). Catalysed by aspartate 1-decarboxylase: INQ41_08660.
Step 5: (R)-Pantoate + beta-Alanine => Pantothenate. ATP + (R)-Pantoate + beta-Alanine <=> AMP + Diphosphate + Pantothenate (R02473, EC 6.3.2.1). Catalysed by pantoate--beta-alanine ligase: INQ41_08665.

[Reaction sequence 2 (genes listed for only part of it)]
Step 1: Pantothenate => D-4'-Phosphopantothenate. ATP + Pantothenate <=> ADP + D-4'-Phosphopantothenate (R03018, EC 2.7.1.33). Catalysed by type III pantothenate kinase: INQ41_01575.
Step 2: D-4'-Phosphopantothenate => (R)-4'-Phosphopantothenoyl-L-cysteine. Reaction R04230 or R04231.
Step 3: (R)-4'-Phosphopantothenoyl-L-cysteine => Pantetheine 4'-phosphate. Reaction R03269.
Step 4: Pantetheine 4'-phosphate <=> Dephospho-CoA. ATP + Pantetheine 4'-phosphate <=> Diphosphate + Dephospho-CoA (R03035, EC 2.7.7.3). Catalysed by pantetheine-phosphate adenylyltransferase: coaD (INQ41_04955).
Step 5: Dephospho-CoA => CoA. ATP + Dephospho-CoA <=> ADP + CoA (R00130, EC 2.7.1.24). Catalysed by dephospho-CoA kinase: INQ41_10395.

[Further reactions]
- Pyruvate => (S)-2-Acetolactate. (S)-2-Acetolactate + CO2 <=> 2 Pyruvate (R00226, EC 2.2.1.6). Catalysed by acetolactate synthase I/II/III large subunit: INQ41_02870; acetolactate synthase II small subunit: INQ41_02865.
- (S)-2-Acetolactate => (R)-2,3-Dihydroxy-3-methylbutanoate. (R)-2,3-Dihydroxy-3-methylbutanoate + NADP+ <=> (S)-2-Acetolactate + NADPH + H+ (R04439, EC 1.1.1.86). Catalysed by ketol-acid reductoisomerase: ilvC (INQ41_02875).
- (R)-2,3-Dihydroxy-3-methylbutanoate => 3-Methyl-2-oxobutanoic acid. (R)-2,3-Dihydroxy-3-methylbutanoate <=> 3-Methyl-2-oxobutanoic acid + H2O (R04441, EC 4.2.1.9). Catalysed by dihydroxy-acid dehydratase: INQ41_02880.
- Pantetheine => Pantetheine 4'-phosphate. ATP + Pantetheine <=> ADP + Pantetheine 4'-phosphate (R02971, EC 2.7.1.33). Catalysed by type III pantothenate kinase: INQ41_01575.
- N-((R)-Pantothenoyl)-L-cysteine => (R)-4'-Phosphopantothenoyl-L-cysteine. ATP + N-((R)-Pantothenoyl)-L-cysteine <=> ADP + (R)-4'-Phosphopantothenoyl-L-cysteine (R04391, EC 2.7.1.33). Catalysed by type III pantothenate kinase: INQ41_01575.

Name of this pathway: Pantothenate and CoA biosynthesis - Novilysobacter ciconiae
KEGG pathway lcic00770
Class: Metabolism > Metabolism of cofactors and vitamins

[Modules complete in this genome]
- Valine/isoleucine biosynthesis, pyruvate => valine / 2-oxobutanoate => isoleucine (M00019)
